Keratan sulfate/keratin metabolism

Organism: Gallus gallus
Source: Reactome R-GGA-1638074; GO: keratan sulfate proteoglycan metabolic process (GO:0042339)

Inferred computationally, by protein orthology, from the curated human pathway; names of forms and residue numbers follow that pathway's proteins.

Part of: Glycosaminoglycan metabolism
Child pathways:
- Keratan sulfate biosynthesis
- Keratan sulfate degradation

References, PMID: 16287098, 12512857, 11030741

Genes (sub-pathways included) (34): ACAN, B3GNT3, B3GNT4, B3GNT7, B4GALT1, B4GALT2, B4GALT3, B4GALT4, B4GALT5, B4GALT6, CHST1, CHST2, CHST3, CHST6, FMOD, GALNS, GLB1, GLB1L, GLB1L2, GNS, HEXA, HEXB, KERA, LUM, OGN, OMD, PRELP, RCJMB04_13b11, SLC35D2, ST3GAL1, ST3GAL2, ST3GAL3, ST3GAL4, ST3GAL6